Phytohormone action > abscisic acid > transport
Cucumis sativus, MapMan bin assignment (MapMan store resource 536)

Identifier: 11.1.4
Parent bin: Phytohormone action > abscisic acid
Child terms with annotated genes: Phytohormone action > abscisic acid > transport > abscisic acid transporter (AIT) (3); Phytohormone action > abscisic acid > transport > abscisic acid transporter (ABCG31) (1)

Phytohormone action > abscisic acid > transport > abscisic acid transporter (AIT) (3):
csav3_1g002140, csav3_5g032350, csav3_6g036160

Phytohormone action > abscisic acid > transport > abscisic acid transporter (ABCG31) (1):
- csav3_6g016230
